UDP-alpha-D-xylose biosynthesis in Micromonospora pattaloongensis

Class: Nucleotide-sugar biosynthesis. Proteins placed by automatic annotation (unreviewed entries).

Other members. Genes: SAMN05444365_101920 (A0A1H3HQR3)
